External stimuli response > light
Oryza sativa Kitaake, MapMan bin assignment (PLAZA 5.0)

Identifier: 26.1
Parent bin: External stimuli response
Child terms with annotated genes: External stimuli response > light > red/far red light (15); External stimuli response > light > UV-A/blue light (33); External stimuli response > light > UV-B light (5)

External stimuli response > light > red/far red light (15):
- OsKitaake12g207400
- OsKitaake03g363200
- OsKitaake03g126500
- OsKitaake03g341000
- OsKitaake06g238100
- OsKitaake05g269800
- OsKitaake01g130700
- OsKitaake05g134400
- OsKitaake07g030800
- OsKitaake03g266900
- OsKitaake02g348800
- OsKitaake07g036400
- OsKitaake03g397600
- OsKitaake03g153100
- OsKitaake03g317700

External stimuli response > light > UV-A/blue light (33):
OsKitaake01g059100 OsKitaake01g062500 OsKitaake01g446500 OsKitaake02g040900 OsKitaake02g194800 OsKitaake02g216900 OsKitaake02g253900 OsKitaake02g302900 OsKitaake03g059100 OsKitaake03g099700 OsKitaake03g288900 OsKitaake03g324200 OsKitaake03g379400 OsKitaake04g069800 OsKitaake04g087300 OsKitaake04g120000 OsKitaake04g150000 OsKitaake05g002000 OsKitaake06g113100 OsKitaake06g213800 OsKitaake06g241600 OsKitaake06g264600 OsKitaake07g061201 OsKitaake08g193300 OsKitaake08g219200
OsKitaake08g231000 OsKitaake09g136200 OsKitaake09g154000 OsKitaake09g160100 OsKitaake10g091400 OsKitaake11g122400 OsKitaake11g160500 OsKitaake12g001100

External stimuli response > light > UV-B light (5):
OsKitaake02g080800, OsKitaake02g205700, OsKitaake06g205700, OsKitaake04g136000, OsKitaake01g052208
